Pathway: Pantothenate and CoA biosynthesis - Paucilactobacillus oligofermentans
KEGG pathway lol00770
Organism: Paucilactobacillus oligofermentans (Prokaryotes > Bacteria > Bacilli > Paucilactobacillus)
Genes are placed on KEGG's reference pathway by orthology. The organism may not use every step.
Class: Metabolism > Metabolism of cofactors and vitamins

Coenzyme A biosynthesis, pantothenate => CoA (module M00120, complete in this genome):
Step 1: Pantothenate => D-4'-Phosphopantothenate. ATP + Pantothenate <=> ADP + D-4'-Phosphopantothenate (R03018, EC 2.7.1.33). Catalysed by type I pantothenate kinase: LACOL_0413, LACOL_1475.
Step 2: D-4'-Phosphopantothenate => (R)-4'-Phosphopantothenoyl-L-cysteine. CTP + D-4'-Phosphopantothenate + L-Cysteine <=> CMP + Diphosphate + (R)-4'-Phosphopantothenoyl-L-cysteine (R04231, EC 6.3.2.5). Catalysed by phosphopantothenoylcysteine decarboxylase / phosphopantothenate---cysteine ligase: LACOL_0864.
Step 3: (R)-4'-Phosphopantothenoyl-L-cysteine => Pantetheine 4'-phosphate. (R)-4'-Phosphopantothenoyl-L-cysteine <=> Pantetheine 4'-phosphate + CO2 (R03269, EC 4.1.1.36). Catalysed by phosphopantothenoylcysteine decarboxylase / phosphopantothenate---cysteine ligase: LACOL_0864.
Step 4: Pantetheine 4'-phosphate <=> Dephospho-CoA. ATP + Pantetheine 4'-phosphate <=> Diphosphate + Dephospho-CoA (R03035, EC 2.7.7.3). Catalysed by pantetheine-phosphate adenylyltransferase: LACOL_1142.
Step 5: Dephospho-CoA => CoA. ATP + Dephospho-CoA <=> ADP + CoA (R00130, EC 2.7.1.24). Catalysed by dephospho-CoA kinase: LACOL_0742.

Further reactions:
2-Dehydropantoate <=> (R)-Pantoate. (R)-Pantoate + NADP+ <=> 2-Dehydropantoate + NADPH + H+ (R02472, EC 1.1.1.169). Catalysed by 2-dehydropantoate 2-reductase: LACOL_0039.
L-Valine <=> 3-Methyl-2-oxobutanoic acid. L-Valine + 2-Oxoglutarate <=> 3-Methyl-2-oxobutanoic acid + L-Glutamate (R01214, EC 2.6.1.42). Catalysed by branched-chain amino acid aminotransferase: LACOL_1327.
CoA + Apo-[acyl-carrier protein] => Acyl-carrier protein + Adenosine 3',5'-bisphosphate. CoA + Apo-[acyl-carrier protein] <=> Adenosine 3',5'-bisphosphate + Acyl-carrier protein (R01625, EC 2.7.8.7). Catalysed by holo-[acyl-carrier protein] synthase: acpS (LACOL_1521).
Pyruvate => (S)-2-Acetolactate. (S)-2-Acetolactate + CO2 <=> 2 Pyruvate (R00226, EC 2.2.1.6). Catalysed by acetolactate synthase I/II/III large subunit: alsS (LACOL_0671).
5,6-Dihydrouracil <=> Uracil. 5,6-Dihydrouracil + NAD+ <=> Uracil + NADH + H+ (R00977, EC 1.3.1.1). Catalysed by dihydropyrimidine dehydrogenase (NAD+) subunit PreT: yeiT (LACOL_0552); dihydropyrimidine dehydrogenase (NAD+) subunit PreA: LACOL_0553.
Pantetheine => Pantetheine 4'-phosphate. ATP + Pantetheine <=> ADP + Pantetheine 4'-phosphate (R02971, EC 2.7.1.33). Catalysed by type I pantothenate kinase: LACOL_0413, LACOL_1475.
N-((R)-Pantothenoyl)-L-cysteine => (R)-4'-Phosphopantothenoyl-L-cysteine. ATP + N-((R)-Pantothenoyl)-L-cysteine <=> ADP + (R)-4'-Phosphopantothenoyl-L-cysteine (R04391, EC 2.7.1.33). Catalysed by type I pantothenate kinase: LACOL_0413, LACOL_1475.

Modules complete in this genome:
Coenzyme A biosynthesis, pantothenate => CoA (M00120)
